# Arginine and proline metabolism - Fusobacterium periodonticum
KEGG pathway fpei00330
Organism: Fusobacterium periodonticum (Prokaryotes > Bacteria > Fusobacteriota > Fusobacterium)
Derived from the reference map by orthology, which does not show that the pathway is active here.
Class: Metabolism > Amino acid metabolism

Reactions
* L-Arginine => Agmatine. L-Arginine <=> Agmatine + CO2 (R00566, EC 4.1.1.19). Catalysed by arginine decarboxylase: C4N17_11975.
* N4-Acetylaminobutanal => 4-Acetamidobutanoate. N4-Acetylaminobutanal + NAD+ + H2O <=> 4-Acetamidobutanoate + NADH + H+ (R05050, EC 1.2.1.3). Catalysed by aldehyde dehydrogenase (NAD+): C4N17_12150.
* 4-Aminobutyraldehyde => 4-Aminobutanoate. 4-Aminobutyraldehyde + NADP+ + H2O <=> 4-Aminobutanoate + NADPH + H+ (R01986, EC 1.2.1.3). Catalysed by aldehyde dehydrogenase (NAD+): C4N17_12150.
* 4-Aminobutyraldehyde => 4-Aminobutanoate. 4-Aminobutyraldehyde + NAD+ + H2O <=> 4-Aminobutanoate + NADH + H+ (R02549, EC 1.2.1.3). Catalysed by aldehyde dehydrogenase (NAD+): C4N17_12150.
* L-erythro-4-Hydroxyglutamate => (4R)-4-Hydroxy-2-oxoglutarate. L-erythro-4-Hydroxyglutamate + 2-Oxoglutarate <=> (4R)-4-Hydroxy-2-oxoglutarate + L-Glutamate (R05052, EC 2.6.1.1). Catalysed by aspartate aminotransferase: C4N17_04590.
* Peptide => L-Proline. Peptide + H2O <=> L-Proline + Peptide (R00135, EC 3.4.11.5). Catalysed by proline iminopeptidase: pip (C4N17_04190).
